Regulon: Solyc08g062490.2 targets
Species: Solanum lycopersicum
Database: PlantRegMap
Method: promoter scan with the factor's binding motif, no further support

Genes with the motif in their promoter (746):
Solyc07g006090.1, Solyc01g060490.2, Solyc08g006030.2, Solyc05g006430.1, Solyc11g020270.1, MAPK10, Solyc01g106350.2, Solyc02g067920.2, Solyc11g011080.1, Solyc01g005490.2, Solyc10g050440.1, Solyc05g050190.1, Solyc07g008990.1, Solyc06g036650.1, Solyc06g010150.1, Solyc04g026150.1, Solyc03g013540.1, Solyc01g007020.2, Solyc06g063190.2, Solyc05g009960.2, Solyc10g052880.1, Solyc01g060290.1, Solyc11g073010.1, Solyc12g009590.1, Solyc08g061490.2,
Solyc09g059300.1, Solyc03g094070.2, Solyc07g006240.2, Solyc07g007670.2, Solyc04g050110.1, Solyc12g097080.1, Solyc09g091730.2, Solyc04g082240.1, Solyc07g052720.2, Solyc01g016960.1, Solyc01g096980.1, Solyc11g044960.1, Solyc04g015510.1, Solyc05g007620.1, Solyc01g103310.2, Solyc02g090940.2, Solyc01g044390.1, Solyc08g060930.2, Solyc01g016910.1, PHO1a, Solyc03g113490.2, Solyc03g044170.1, Solyc01g008460.2, Solyc03g094160.2, Solyc03g071800.1,
Solyc10g012150.1, Solyc11g042460.1, Solyc01g008560.2, Solyc11g012140.1, Solyc03g063560.2, Solyc03g116280.2, Solyc00g099570.1, Solyc11g011560.1, Solyc08g082300.2, Solyc06g069380.2, Solyc03g116230.2, Solyc12g013600.1, Solyc09g089960.1, Solyc12g062380.1, Solyc10g011650.2, Solyc04g081670.2, Solyc04g017710.2, Solyc01g086860.2, Solyc03g094040.2, Solyc04g028590.1, Solyc06g072120.2, Solyc03g044860.1, Solyc09g074610.2, Solyc08g076010.2, Solyc02g070290.2,
Solyc12g088020.1, Solyc01g021660.1, DGK1, Solyc06g035640.1, Solyc08g067390.2, Solyc04g074530.2, Solyc09g066280.2, Solyc10g084370.1, Solyc01g104180.2, Solyc10g044870.1, Solyc02g077060.1, Solyc01g097220.1, Solyc08g014160.2, Solyc05g006000.2, Solyc03g062720.2, Solyc01g009640.1, Solyc02g080930.1, Solyc09g013070.2, Solyc00g027140.1, Solyc07g044830.2, Solyc01g058650.2, Solyc06g075410.2, Solyc09g011800.2, Solyc06g009110.2, Solyc09g059330.1,
Solyc05g053460.1, Solyc03g083480.2, Solyc09g056460.1, Solyc09g092760.2, WHY1, Solyc02g080140.2, Solyc11g017320.1, Solyc09g089900.1, Solyc01g066400.1, Solyc07g024000.2, Solyc02g094430.2, Solyc06g065380.2, Solyc08g028980.1, Solyc01g095850.1, Solyc01g098140.2, Solyc03g111340.2, Solyc03g058610.1, Solyc07g014740.2, Solyc08g076050.2, Solyc01g017030.1, Solyc08g065740.1, Solyc08g061330.1, Solyc01g057880.1, Solyc06g075300.1, Solyc12g006960.1,
Solyc03g071670.1, Solyc09g075990.2, Solyc01g066250.1, Solyc02g082770.2, Solyc01g009550.1, Solyc10g081530.1, Solyc03g096750.1, Solyc01g104920.2, Solyc09g092370.1, Solyc09g091800.2, Solyc07g005530.2, Solyc03g078100.2, Solyc07g047920.1, Solyc04g014270.2, Solyc00g005100.1, Solyc09g090720.2, STP11, Solyc03g115280.1, Solyc07g042730.2, Solyc04g015210.2, Solyc12g094730.1, Solyc10g006020.2, Solyc06g064430.1, FZY6, Solyc10g048130.1,
CYP85A3, Solyc11g011290.1, Solyc03g013390.1, Solyc08g083330.2, Solyc01g073830.1, Solyc03g096060.1, Solyc06g071230.2, Solyc07g007840.1, Solyc05g007080.2, Solyc01g057810.1, Solyc01g017790.1, Solyc10g049840.1, Solyc05g054840.2, Solyc07g062420.1, Solyc06g083850.2, Solyc01g097550.2, Solyc01g010450.1, Solyc04g080900.2, Solyc02g031820.1, Solyc02g089450.1, Solyc02g069950.2, Solyc11g044770.1, Solyc06g007420.1, Solyc01g005850.1, THT1-3,
Solyc09g092580.2, Solyc08g048170.1, Solyc01g110400.2, Solyc10g055130.1, Solyc01g009250.2, Solyc08g076060.2, Solyc01g096930.2, Solyc06g050830.1, Solyc11g050940.1, Solyc06g048910.1, Solyc03g046240.1, Solyc01g100370.2, Solyc05g016690.2, Solyc08g061060.1, Solyc03g051770.2, Solyc02g081010.1, Solyc09g063130.2, Solyc08g080180.1, Solyc10g037910.1, Solyc11g069210.1, Solyc06g076500.1, Solyc09g064330.1, Solyc01g097960.2, Solyc06g060700.1, Solyc01g007160.2,
Solyc05g051460.2, Solyc11g030380.1, XET2, Solyc02g071960.1, Solyc05g010660.2, Solyc04g015910.1, Solyc10g017860.1, Solyc07g047800.2, Solyc01g090420.2, Solyc11g069050.1, Solyc09g014300.2, Solyc04g025620.1, Solyc09g014910.2, Solyc10g055230.1, Solyc06g066100.2, Solyc04g011480.2, Solyc01g049800.1, Solyc11g045470.1, Solyc07g017300.1, Solyc05g024420.1, Solyc01g034200.1, Solyc10g077130.1, Solyc04g077650.2, Solyc07g047960.2, Solyc10g055160.1,
Solyc03g112030.1, Solyc04g071280.1, Solyc09g061310.2, AO1, Solyc10g037920.1, Solyc01g106390.2, Solyc03g006390.1, Solyc02g094030.2, Solyc11g072570.1, Solyc01g080570.2, Solyc11g005550.1, Solyc03g097630.2, Solyc09g008090.2, Solyc07g064640.2, Solyc12g010710.1, Solyc04g050510.2, Solyc03g059250.2, Solyc07g017720.1, Solyc12g009290.1, Solyc04g010140.1, Solyc02g089780.2, Solyc09g098370.2, Solyc12g062710.1, ABCB16, Solyc04g009930.1,
Solyc04g080700.2, Solyc03g112780.1, Solyc09g008860.2, Solyc01g106530.1, Solyc00g024370.1, Solyc07g055130.2, Solyc07g022800.1, Solyc12g044660.1, Solyc07g065120.2, Solyc06g063180.1, Solyc00g005490.1, Solyc11g005020.1, Solyc12g056610.1, Solyc06g008920.2, Solyc06g007870.2, Solyc01g103060.2, Solyc05g007470.2, Solyc05g018470.1, Solyc05g007570.2, Solyc03g060530.1, Solyc10g048100.1, Solyc03g033770.1, Solyc12g096710.1, Solyc04g014210.2, Solyc12g043080.1,
Solyc06g050630.2, Solyc12g096120.1, Solyc09g075680.1, Solyc00g005050.2, Solyc01g096700.2, Solyc11g056540.1, ER43, Solyc02g088390.2, Phyt5, Solyc09g083310.1, Solyc08g076000.2, Solyc02g086850.1, Solyc09g091760.1, Solyc12g036050.1, ARF10A, Solyc02g036270.2, Solyc01g065910.1, Solyc03g093600.1, Solyc08g005120.2, Solyc09g089690.2, Solyc05g008810.2, Solyc02g090090.2, Solyc02g070110.1, Solyc03g116150.2, Solyc03g052990.2,
Solyc12g037980.1, Solyc03g094050.2, Solyc05g007500.2, Solyc11g007380.1, Solyc08g083170.1, Solyc01g034140.1, Solyc03g071790.1, Solyc03g005960.2, Solyc09g092420.1, GAL83, Solyc01g010860.2, Solyc10g078180.1, Solyc11g005520.1, Solyc03g007520.2, Solyc03g112420.1, Solyc03g005270.2, Solyc01g068130.2, Solyc03g034260.1, RPL3, Solyc10g074890.1, Solyc12g005170.1, Solyc03g005130.1, Solyc08g067410.1, Solyc05g007930.2, Solyc07g062410.2,
Solyc12g035520.1, Solyc05g013720.2, Solyc03g077920.1, Solyc06g072880.1, Solyc05g009800.2, Solyc04g051400.1, Solyc07g062120.2, Solyc02g067610.1, Solyc02g071050.2, Solyc05g045710.1, Solyc02g090530.2, Solyc05g045880.1, Solyc08g081050.2, Solyc05g009740.1, Solyc01g057170.2, Solyc03g097150.2, Solyc09g061590.1, Solyc01g087280.1, Solyc08g048350.1, Solyc02g069870.1, Solyc05g054320.2, Solyc11g043150.1, Solyc01g055200.1, Solyc12g009180.1, Solyc12g041960.1,
Solyc07g052110.2, ST1, Solyc03g063530.1, Solyc06g063270.2, Solyc09g065230.1, Solyc01g106750.1, Solyc12g089280.1, Solyc05g021360.1, Solyc12g088370.1, Solyc03g083250.2, Solyc04g011760.2, Solyc01g088840.1, Solyc11g007140.1, Solyc10g007850.2, Solyc01g021630.1, Solyc10g086350.1, Solyc06g016770.2, Solyc08g074820.1, Solyc02g079530.2, Solyc01g017040.1, Solyc01g081420.1, Solyc11g066150.1, Solyc07g007430.2, Solyc05g039930.1, Solyc12g096490.1,
Solyc03g098590.2, Solyc03g116640.2, Solyc01g057620.1, AIM1, Solyc01g079150.2, Solyc01g007060.2, Solyc03g119590.1, Solyc07g051970.1, Solyc11g065830.1, Solyc08g080930.1, Solyc03g083850.1, Solyc06g083720.1, Solyc02g086480.1, Solyc00g007930.1, Solyc12g005210.1, Solyc01g080760.2, Solyc09g005150.1, Solyc04g014790.1, Solyc11g065450.1, Solyc03g083340.1, Solyc09g010090.2, Solyc04g039630.1, Solyc03g046470.2, Solyc09g015110.1, Solyc03g065130.1,
CPT4, Solyc10g018350.1, Solyc09g018300.1, Solyc01g009820.2, Solyc06g073590.2, Solyc01g080670.2, Solyc07g017990.2, Solyc04g077430.2, Solyc04g017690.2, Solyc10g049510.1, Solyc09g014740.2, Solyc08g007050.1, Solyc06g048670.2, Solyc10g054950.1, Solyc02g063120.1, Solyc12g042790.1, Solyc10g050730.1, Solyc06g051920.2, Solyc01g091610.1, pds, Solyc01g016880.1, Solyc02g091180.1, Solyc05g008910.2, Solyc08g079680.2, Solyc05g008760.2,
Solyc04g050210.1, Solyc10g046910.1, Solyc12g056330.1, Solyc02g078170.1, Solyc12g044310.1, Solyc12g056260.1, Solyc05g054660.1, Solyc04g018240.1, Solyc09g065550.2, Solyc12g040740.1, Solyc07g045020.2, Solyc01g079070.2, Solyc08g080390.2, Solyc01g088710.2, Solyc08g005750.1, Solyc08g080700.1, Solyc05g006600.1, Solyc02g082550.2, Solyc09g018650.2, Solyc05g009730.1, Solyc12g096080.1, Solyc05g008500.1, Solyc09g072810.2, Solyc11g066230.1, GRXS25,
Solyc04g071450.2, Solyc07g006690.2, Solyc06g042930.1, Solyc08g066590.2, Solyc01g014560.2, Solyc06g043100.1, Solyc10g086380.1, Solyc02g069250.2, Solyc08g075550.2, Solyc03g095550.1, Solyc09g074660.2, Solyc00g007090.2, Solyc09g089790.2, Solyc01g011400.1, Solyc09g008540.1, GRAS1, Solyc01g087610.2, Solyc01g105940.2, RPL37, Solyc11g071880.1, Solyc12g098920.1, Solyc12g049370.1, Solyc06g048710.1, Solyc02g077000.2, Solyc08g082770.2,
Solyc03g116090.2, Solyc07g049450.2, Solyc01g111440.2, Solyc07g007200.2, Solyc01g007270.1, Solyc03g031580.1, Solyc01g103610.2, Solyc02g084350.2, Solyc01g113620.1, Solyc08g080560.1, Solyc06g011300.1, Solyc04g079680.2, Solyc04g079890.2, Solyc08g014290.1, Solyc02g069990.1, Solyc04g054790.1, Solyc02g093210.2, Solyc09g030500.1, Solyc01g095820.2, Solyc12g038720.1, Solyc10g085220.1, Solyc01g010190.2, Solyc05g048740.2, Solyc02g005000.1, Solyc04g071370.1,
Solyc11g065640.1, Solyc02g090800.1, Solyc03g065140.1, Solyc03g117060.2, Solyc09g061420.2, Solyc12g010870.1, Solyc07g006800.1, Solyc04g016260.2, Solyc10g009640.1, Solyc10g018330.1, Solyc08g008570.1, Solyc02g078570.2, Solyc05g053080.2, Solyc05g016680.1, Solyc07g041280.2, Solyc06g008650.2, Solyc11g008440.1, Solyc05g046000.2, Solyc11g069360.1, Solyc11g011120.1, Solyc02g093540.2, Solyc02g079990.2, Solyc03g124030.2, XTH7, Solyc09g010600.1,
Solyc01g058620.1, Solyc01g107590.2, Solyc03g044540.1, Solyc09g014470.1, Solyc00g324530.1, Solyc02g079310.1, Solyc02g067890.2, Solyc10g074800.1, Solyc10g081690.1, ORR, Solyc02g080920.1, Solyc01g105950.2, JJH1, Solyc07g026690.1, Solyc05g045980.1, Solyc10g054730.1, Solyc01g110500.2, Solyc12g035410.1, Solyc04g005490.2, Solyc06g072320.2, Solyc09g031870.2, Solyc09g066290.2, Solyc06g062450.2, Solyc08g007450.1, Solyc08g014110.1,
Solyc04g079820.2, ARS1, Solyc04g025780.1, Solyc02g091150.1, Solyc01g057030.1, Solyc10g084510.1, Solyc01g009490.1, Solyc03g095230.2, Solyc10g044700.1, Solyc11g064920.1, Solyc11g006460.1, Solyc06g009250.1, Solyc07g006680.1, Solyc04g026090.1, Solyc12g010280.1, Solyc06g068150.2, Solyc11g005380.1, Solyc08g041740.1, Solyc06g063170.2, Solyc03g006220.2, Solyc12g020020.1, Solyc03g121190.2, Solyc10g018500.1, Solyc12g019540.1, Solyc01g010940.2,
Solyc07g045240.2, Solyc02g081620.2, Solyc11g071650.1, Solyc12g006870.1, Solyc10g083110.1, Solyc11g061960.1, Solyc02g077310.2, Solyc01g009320.1, Solyc09g089970.1, Solyc08g065290.1, Solyc01g014700.2, Solyc12g096680.1, Solyc12g068070.1, Solyc01g080590.2, Solyc12g099040.1, Solyc06g019140.1, Solyc01g049610.1, Solyc12g005130.1, Asc-1, Solyc05g012070.2, Solyc02g014220.2, Solyc10g076780.1, Solyc03g083470.2, Solyc05g014560.2, Solyc09g005360.2,
Solyc10g081670.1, Solyc01g080720.2, Solyc03g043840.1, Solyc05g008000.2, ACO6, Solyc01g073820.2, Solyc01g097190.2, Solyc07g026770.2, Solyc06g073830.1, Solyc12g055920.1, Solyc08g065210.1, Solyc04g009410.2, Solyc00g005160.1, Solyc07g061930.1, Solyc12g005720.1, ASAT3, Solyc08g083450.1, Solyc06g082660.2, Solyc06g076080.1, Solyc05g041950.1, Solyc01g081310.2, Solyc05g005490.2, Solyc09g066340.1, Solyc04g045580.2, Solyc05g013300.1,
Solyc07g056390.2, Solyc04g072600.1, Solyc05g007260.2, Solyc05g014040.1, Solyc07g017650.2, Solyc12g062290.1, Solyc05g007790.2, Solyc05g007630.2, Solyc07g009510.1, Solyc01g099680.2, Solyc03g044630.1, Solyc02g064940.1, Solyc11g018800.1, Solyc09g008820.2, Solyc01g060320.1, Solyc05g009430.2, Solyc00g094550.1, Solyc01g009870.2, Solyc10g079790.1, Solyc02g005600.1, Solyc06g072650.1, Shy, Solyc07g054050.1, Solyc12g008640.1, Solyc05g054470.2,
Solyc05g046110.2, MLO, Solyc09g065330.2, Solyc04g080360.2, Solyc12g088040.1, Solyc05g023930.1, Solyc12g006090.1, Solyc02g077190.1, Solyc02g079120.1, Solyc01g102680.2, Solyc10g062150.1, Solyc06g007640.2, Solyc01g106520.1, Solyc11g017060.1, Solyc11g005800.1, Solyc12g006500.1, Solyc03g120600.2, Solyc05g014030.2, Solyc09g057800.1, Solyc11g005740.1, Solyc05g006390.1, Solyc12g036300.1, Solyc09g011400.1, Solyc01g096800.2, Solyc07g042740.2,
Solyc01g099620.2, Solyc02g064570.1, Solyc06g051430.2, Solyc01g100390.2, Solyc02g091650.2, Solyc12g014160.1, Solyc08g006680.2, Solyc10g078480.1, Solyc07g045370.2, Solyc12g017480.1, Solyc02g082250.2, Solyc09g016930.1, SIP1-3, Solyc09g082580.2, Solyc06g082420.2, GH3-3, Solyc05g050230.2, Solyc11g007470.1, Solyc09g091580.2, Solyc02g068580.1, Solyc03g006020.2, Solyc03g081220.1, Solyc03g051730.1, LAX3, Solyc01g096990.2,
MED20, Solyc01g096450.2, Solyc05g050160.1, Solyc03g116030.2, Solyc03g113940.2, CLV1, Solyc01g009150.2, Solyc06g064440.2, Solyc10g074600.1, Solyc11g061990.1, Solyc00g009240.1, Solyc03g096910.2, EDS1, DRM5, Solyc02g080130.2, Solyc02g077670.2, Solyc12g005370.1, Solyc03g111350.2, Solyc03g051910.1, Solyc02g014030.1, Solyc09g014760.2, Solyc08g065510.1, Solyc08g048160.1, Solyc02g071380.2, Solyc02g069860.2,
Solyc07g032500.1, Solyc11g020640.1, Solyc05g010470.2, Solyc05g021120.1, Solyc04g081570.2, Solyc01g104440.1, Solyc10g054460.1, Solyc04g005110.1, Solyc07g061870.1, Solyc07g015930.1, Solyc01g014030.1, Solyc09g031650.2, Solyc05g045800.1, Solyc06g034030.2, Solyc00g021490.1, Solyc02g091000.2, Solyc06g065030.2, Solyc01g014530.2, Solyc09g011670.2, Solyc11g005940.1, Solyc02g091960.2
